Propanoate degradation in Stenotrophobium rhamnosiphilum

Class: Organic acid metabolism. Proteins placed by automatic annotation (unreviewed entries).

Member: aconitate hydratase (EC 4.2.1.3); 2-methylisocitrate dehydratase (EC 4.2.1.99). Genes: acnB (CJD38_04425, A0A2T5MH77)
  citrate = D-threo-isocitrate [RHEA:10336]
  (2S,3R)-3-hydroxybutane-1,2,3-tricarboxylate = 2-methyl-cis-aconitate + H2O [RHEA:17941]
Member: methylisocitrate lyase (EC 4.1.3.30). Genes: prpB (CJD38_10330, A0A2T5MGK7)
  (2S,3R)-3-hydroxybutane-1,2,3-tricarboxylate = pyruvate + succinate [RHEA:16809]
